Exchange and demand reactions in Gracilimonas tropica DSM 19535
Subsystem of EMBL GEMs Gracilimonas tropica DSM 19535, a genome-scale metabolic model of Gracilimonas tropica DSM 19535. It holds 123 reactions.

Boundary reactions, extracellular space, both ways: D-Glucose; H2O; H+; 2-Phosphoglycolate; L-Leucine; 3-Methylbutanoic acid; L-Alanine; Chloride; Acetaldehyde; Acetate; Phosphate; Ammonium; L-Malate; D-Alanyl-D-alanine; L-Cysteine; D-Alanine; L-Glutamine; Glycine; L-Arginine; Allantoin; Cys-Gly; Maltose; Maltotriose; Starch n=1200 repeat units (300 repeat units amylose, 900 repeat units amylopectin, corresponds to potatoe starch); Amylose (n=300 repeat units, alpha-1,4-glc); Fe3+; Ornithine; L-Aspartate; Arsenite; Arsenate; Potassium; L-Proline; Methanol; Butyrate (n-C4:0); Calcium; Choline sulfate; Citrate; Magnesium; Mn2+; Co2+; Zinc; Succinate; Formate; Oxalate; CO2; Cu2+; Cu+; O2; L-Glutamate; Cytidine; Decanoate (n-C10:0); Deoxycytidine; Dimethyl sulfide; Dimethyl sulfoxide; D-Serine; D-Galacturonate; Ethanol; H2; Fe2+; Enterochelin; D-Fructose; Fumarate; D-Glucose 1-phosphate; Sn-Glycero-3-phosphoethanolamine; Alpha-D-Galactose 1-phosphate; D-Galactose; Galactomannan(n=4 repeat units mannose, alpha-1,4 man); Galactomannan (n=600 repeat units mannose, alpha-1,4 man); Galactomannan(n=6 repeat units mannose, alpha-1,4 man); Galactitol; Reduced glutathione; D-Gluconate; D-Glucuronate; Beta-1,3/1,4-glucan (Barley, n=6, Glc beta1->3,4 Glc); Beta-1,3/1,4-glucan (Barley, n=4, Glc beta1->3,4 Glc); D-Glyceraldehyde; Glycine betaine; Glycolate; Glycogen (n=1500 repeat units) (glc alpha 1,4/6 glc); Glycerol; Guanine; Hydrogen sulfide; Protoheme; Hexanesulfonate; 4-Hydroxyphenylacetate; Hypoxanthine; Taurine; Isobutyrate; L-Isoleucine; Indole; Myo-Inositol; Lactose; L-Lactate; Laminaribiose; Laminarin (n=30 repeat units, beta -1,3 glc); Maltotetraose; Melibiose; Undecaprenyl diphosphate; NMN; Nitrite; N Ribosylnicotinamide C11H15N2O5; Nitrate; Uridine; Undecaprenyl diphosphate galactose-rhamnose-mannose-abequose-acetyl; Octanoate (n-C8:0); Propionate (n-C3:0); Putrescine; Pullulan (n=1200 repeat units, alpha-1,4 and alph-1,6 bounds); Pyruvate; Sulfate; L-Valine; Spermidine; Urea; D-Sorbitol; Sulfur; D-tartrate; Thiamin; Thymidine; Toluene; Trehalose; Thiosulfate; Undecaprenyl phosphate.

Boundary reactions, cytosol, leaves the system: 5'-deoxyribose.